Pathway: ABC transporters - Aureimonas altamirensis
KEGG pathway aalm02010
Organism: Aureimonas altamirensis (Prokaryotes > Bacteria > Alphaproteobacteria > Aureimonas)
The steps and any description are KEGG's general ones. This genome's genes are matched to them by orthology.
Only part of this genome's gene assignments is listed here.
Class: Environmental Information Processing > Membrane transport

[Interactions and regulation (reference wiring, genes placed by orthology)]
  Sulfate/Thiosulfate is linked to the complex of LUX29_19470 [cysA] + cysW + cysT + LUX29_19485 [cysP] (relation type not given).
  Orthophosphate is linked to the complex of pstB + pstA + pstC + LUX29_19180 [pstS] (relation type not given).
  Orthophosphoric monoester is linked to the complex of LUX29_13250 [phnC] + phnE + LUX29_13245 [phnD] (relation type not given).
  Lipopolysaccharide is linked to the complex of LUX29_02555 [wzt] + LUX29_02560 [wzm] (relation type not given).
  Taurine is linked to the complex of LUX29_01015 [tauB] + LUX29_01010 [tauC] + LUX29_01020 [tauA] (relation type not given).
  Alkanesulfonate is linked to the complex of LUX29_07325 [ssuB] group (LUX29_07325 [ssuB], LUX29_11800 [ssuB], LUX29_15815 [ssuB], LUX29_18315 [ssuB], LUX29_21370 [ssuB]) + LUX29_07320 [ssuC] group (LUX29_07320 [ssuC], LUX29_14060 [ssuC], LUX29_15820 [ssuC], LUX29_18320 [ssuC], LUX29_21375 [ssuC]) + LUX29_07315 [ssuA] group (LUX29_07315 [ssuA], LUX29_15810 [ssuA], LUX29_18325 [ssuA], LUX29_21365 [ssuA]) (relation type not given).
  Spermidine/Putrescine is linked to the complex of LUX29_04745 [potA]/LUX29_10020 [potA]/LUX29_20970 [potA] + LUX29_04755 [potB]/LUX29_20960 [potB] + LUX29_04750 [potC]/LUX29_20965 [potC] + LUX29_04760 [potD]/LUX29_20955 [potD] (relation type not given).
  Thiamine is linked to the complex of LUX29_20385 [thiQ] + thiP + thiB (relation type not given).
  Fe3+ is linked to the complex of LUX29_00905 [afuC] group (LUX29_00905 [afuC], LUX29_09205 [afuC], LUX29_18435 [afuC], LUX29_19415 [afuC]) + LUX29_00900 [afuB] group (LUX29_00900 [afuB], LUX29_09200 [afuB], LUX29_18445 [afuB], LUX29_19425 [afuB]) + LUX29_00895 [afuA] group (LUX29_00895 [afuA], LUX29_09195 [afuA], LUX29_18440 [afuA], LUX29_19420 [afuA]) (relation type not given).
  Molybdate is linked to the complex of modC + modB + modA (relation type not given).
  L-Cystine is linked to the complex of LUX29_05325 [tcyC] + LUX29_05330 [tcyB] + LUX29_05335 [tcyA] (relation type not given).
  L-Amino acid is linked to the complex of LUX29_16450 [aapP] + LUX29_16455 [aapM] + LUX29_16460 [aapQ] + LUX29_16465 [aapJ] (relation type not given).
  Lipoprotein is linked to the complex of LUX29_11415 [lolD] + LUX29_11410 [lolC_E_F] (relation type not given).
  Putrescine is linked to the complex of LUX29_07225 [potI] + LUX29_07215 [potG] + LUX29_07210 [potF] + LUX29_07220 [potH] (relation type not given).
  L-Arginine/L-Ornithine is linked to the complex of LUX29_03670 [aotQ] + LUX29_03675 [aotM] + LUX29_03665 [aotJ] (relation type not given).
  Lipopolysaccharide is linked to the complex of lptB + lptG + LUX29_15460 [lptF] (relation type not given).
  Heme is linked to the complex of ccmB + LUX29_05310 [ccmC] (relation type not given).
  Maltose/Maltodextrin is linked to ugpC group (ugpC, LUX29_05000 [malK], LUX29_14015 [malK], LUX29_04010 [msmX], LUX29_04365 [msmX], LUX29_05850 [msmX]) (relation type not given).
  Betaine/Choline/L-Proline is linked to the complex of choV/LUX29_02285 [proV] + choW/LUX29_02290 [proW] + choX/LUX29_02295 [proX]/LUX29_10240 [proX] (relation type not given).
  Betaine/Choline/L-Proline is linked to the complex of LUX29_19245 [opuA] + LUX29_19240 [opuBD]/LUX29_19250 [opuBD] + LUX29_19255 [opuC] (relation type not given).
  Galactose oligosaccharide/Cyclomaltodextrin/Maltodextrin is linked to ugpC group (relation type not given).
  L-Valine/L-Leucine/L-Isoleucine is linked to the complex of LUX29_03365 [livF] group (LUX29_03365 [livF], LUX29_12150 [livF], LUX29_12245 [livF], LUX29_17445 [livF], LUX29_20715 [livF]) + LUX29_03390 [livG] group (LUX29_03390 [livG], LUX29_12165 [livG], LUX29_12250 [livG], LUX29_17440 [livG], LUX29_20720 [livG]) + livM group (livM, LUX29_03375 [livM], LUX29_12235 [livM], LUX29_20705 [livM]) + LUX29_03380 [livH] group (LUX29_03380 [livH], LUX29_12240 [livH], LUX29_17430 [livH], LUX29_20710 [livH]) + LUX29_03370 [livK] group (LUX29_03370 [livK], LUX29_12230 [livK], LUX29_17280 [livK], LUX29_17455 [livK], LUX29_20725 [livK]) (relation type not given).
  Melibiose/Raffinose/Isomaltotriose is linked to the complex of LUX29_04010 [msmX] group (ugpC, LUX29_04010 [msmX], LUX29_04365 [msmX], LUX29_05850 [msmX]) + LUX29_14005 [msmG] + LUX29_14000 [msmF] + LUX29_13995 [msmE] (relation type not given).
  Lactose/L-Arabinose is linked to ugpC (relation type not given).
  Mannitol/D-Sorbitol is linked to the complex of ugpC group + LUX29_04995 [smoG] + LUX29_04990 [smoF] + LUX29_04985 [smoE] (relation type not given).
  D-Methionine is linked to the complex of LUX29_05175 [metN] + LUX29_05170 [metI] + LUX29_05180 [metQ] (relation type not given).
  Urea is linked to the complex of urtE/LUX29_05600 [urtE] + urtD/LUX29_05595 [urtD] + urtC/LUX29_05590 [urtC] + urtB/LUX29_05585 [urtB] + urtA/LUX29_05580 [urtA] (relation type not given).
  Sucrose/Maltose/alpha,alpha-Trehalose is linked to LUX29_04010 [msmX] group (relation type not given).
  Oligopeptide is linked to the complex of LUX29_07695 [oppF] + oppB (relation type not given).
  Dipeptide/Heme/5-Aminolevulinate is linked to the complex of LUX29_01325 [dppF] + LUX29_01330 [dppD] + LUX29_01335 [dppC] + LUX29_01340 [dppB] + LUX29_01345 [dppA] (relation type not given).
  alpha,alpha-Trehalose/Maltose is linked to the complex of LUX29_05000 [malK]/LUX29_14015 [malK] + LUX29_18340 [thuG] + LUX29_18345 [thuF] (relation type not given).
  Cellobiose is linked to LUX29_04010 [msmX] group (relation type not given).
  alpha-1,5-L-Arabinobiose/alpha-1,5-L-Arabinotriose/alpha-1,5-L-Arabinotetraose is linked to LUX29_04010 [msmX] group (relation type not given).
  Chitobiose is linked to LUX29_04010 [msmX] group (relation type not given).
  Phospholipid is linked to the complex of LUX29_10720 [mlaF] + LUX29_10715 [mlaE] + LUX29_10725 [mlaD] (relation type not given).
  Coelichelin/Fe-enterobactin is linked to the complex of LUX29_07100 [fagD] + LUX29_07095 [fepD] + LUX29_07085 [fepC] + LUX29_07090 [fepG] (relation type not given).
  Fe(III)hydroxamate is linked to the complex of LUX29_07020 [fhuD]/LUX29_12475 [fhuD] + fhuB/LUX29_07015 [fhuB] + LUX29_21860 [fhuC] (relation type not given).
  D-Glucose/D-Mannose is linked to LUX29_04010 [msmX] group (relation type not given).
  Adenosine/Inosine/Uridine is linked to the complex of LUX29_06655 [bmpA]/LUX29_14260 [bmpA] + LUX29_06650 [nupC]/LUX29_14250 [nupC] + LUX29_06640 [nupA]/LUX29_14235 [nupA] + LUX29_06645 [nupB]/LUX29_14255 [nupB] (relation type not given).
  Zinc cation/Manganese/Fe2+ is linked to the complex of LUX29_08035 [troB] + LUX29_08045 [troD] + LUX29_08040 [troC] + LUX29_08030 [troA] (relation type not given).
  D-Xylose is linked to the complex of LUX29_12885 [xylG] + LUX29_12880 [xylH] + xylF (relation type not given).
  AI-2/D-Ribose/D-Xylose is linked to the complex of LUX29_01295 [rbsA] group (LUX29_01295 [rbsA], LUX29_06005 [rbsA], LUX29_11610 [rbsA], LUX29_11770 [rbsA], LUX29_14165 [rbsA], LUX29_16140 [rbsA], LUX29_16365 [rbsA]) + LUX29_01300 [rbsC] group (LUX29_01300 [rbsC], LUX29_05995 [rbsC], LUX29_06000 [rbsC], LUX29_11605 [rbsC], LUX29_11765 [rbsC], LUX29_14160 [rbsC], LUX29_16130 [rbsC], LUX29_16135 [rbsC]) + LUX29_01305 [rbsB] group (LUX29_01305 [rbsB], LUX29_06010 [rbsB], LUX29_11615 [rbsB], LUX29_11775 [rbsB], LUX29_14170 [rbsB], LUX29_16145 [rbsB], LUX29_16360 [rbsB]) (relation type not given).
  D-Galactofuranose is linked to the complex of LUX29_03125 [ytfQ] + LUX29_03120 [ytfR] + yjfF/LUX29_03115 [ytfT] (relation type not given).
  Biotin is linked to the complex of LUX29_17480 [bioN] + LUX29_17475 [bioM] + LUX29_09560 [bioY]/LUX29_17470 [bioY] (relation type not given).
  D-Fructose is linked to the complex of LUX29_02225 [frcA] + LUX29_02220 [frcC] + LUX29_02215 [frcB] (relation type not given).
  D-Rhamnose is linked to the complex of LUX29_14190 [rhaT] + LUX29_14205 [rhaQ] + LUX29_14200 [rhaP] + LUX29_14195 [rhaS] (relation type not given).
  Erythritol is linked to the complex of LUX29_14500 [eryE] + LUX29_14505 [eryF] + LUX29_14510 [eryG] (relation type not given).
  Biotin is linked to the complex of LUX29_14665 [ecfT] + LUX29_09560 [bioY]/LUX29_17470 [bioY] (relation type not given).
  sn-Glycerol 3-phosphate is linked to the complex of LUX29_01250 [ugpC] + ugpE + ugpA + ugpB (relation type not given).
  Glycerol is linked to the complex of LUX29_19080 [glpS] + LUX29_19095 [glpQ] + LUX29_19090 [glpP] + LUX29_19105 [glpV] + LUX29_19085 [glpT] (relation type not given).

[Genes]
  LUX29_03390: ABC transporter ATP-binding protein [K01995]
  LUX29_12165: ABC transporter ATP-binding protein [K01995]
  LUX29_12250: ABC transporter ATP-binding protein [K01995]
  LUX29_17440: ABC transporter ATP-binding protein [K01995]
  LUX29_20720: ABC transporter ATP-binding protein [K01995]
  LUX29_03365: ABC transporter ATP-binding protein [K01996]
  LUX29_12150: ABC transporter ATP-binding protein [K01996]
  LUX29_12245: ABC transporter ATP-binding protein [K01996]
  LUX29_17445: ABC transporter ATP-binding protein [K01996]
  LUX29_20715: ABC transporter ATP-binding protein [K01996]
  LUX29_03380: branched-chain amino acid ABC transporter permease [K01997]
  LUX29_12240: branched-chain amino acid ABC transporter permease [K01997]
  LUX29_17430: branched-chain amino acid ABC transporter permease LivH [K01997]
  LUX29_20710: branched-chain amino acid ABC transporter permease [K01997]
  LUX29_03375: branched-chain amino acid ABC transporter permease [K01998]
  LUX29_12235: branched-chain amino acid ABC transporter permease [K01998]
  livM (LUX29_17435): high-affinity branched-chain amino acid ABC transporter permease LivM [K01998]
  LUX29_20705: branched-chain amino acid ABC transporter permease [K01998]
  LUX29_03370: ABC transporter substrate-binding protein [K01999]
  LUX29_12230: ABC transporter substrate-binding protein [K01999]
  LUX29_17280: ABC transporter substrate-binding protein [K01999]
  LUX29_17455: branched-chain amino acid ABC transporter substrate-binding protein [K01999]
  LUX29_20725: ABC transporter substrate-binding protein [K01999]
  LUX29_02285: glycine betaine/L-proline ABC transporter ATP-binding protein [K02000; EC 7.6.2.9]
  choV (LUX29_19740): choline ABC transporter ATP-binding protein [K02000; EC 7.6.2.9]
  LUX29_02290: proline/glycine betaine ABC transporter permease [K02001]
  choW (LUX29_19735): choline ABC transporter permease subunit [K02001]
  choX (LUX29_01275): choline ABC transporter substrate-binding protein [K02002]
  LUX29_02295: glycine betaine ABC transporter substrate-binding protein [K02002]
  choX (LUX29_02955): choline ABC transporter substrate-binding protein [K02002]
  LUX29_10240: choline ABC transporter substrate-binding protein [K02002]
  LUX29_00905: ABC transporter ATP-binding protein [K02010; EC 7.2.2.7]
  LUX29_09205: ABC transporter ATP-binding protein [K02010; EC 7.2.2.7]
  LUX29_18435: ABC transporter ATP-binding protein [K02010; EC 7.2.2.7]
  LUX29_19415: ABC transporter ATP-binding protein [K02010; EC 7.2.2.7]
  LUX29_00900: iron ABC transporter permease [K02011]
  LUX29_09200: iron ABC transporter permease [K02011]
  LUX29_18445: iron ABC transporter permease [K02011]
  LUX29_19425: iron ABC transporter permease [K02011]
  LUX29_00895: extracellular solute-binding protein [K02012]
  LUX29_09195: ABC transporter substrate-binding protein [K02012]
  LUX29_18440: extracellular solute-binding protein [K02012]
  LUX29_19420: extracellular solute-binding protein [K02012]
  modC (LUX29_13955): molybdenum ABC transporter ATP-binding protein [K02017; EC 7.3.2.5]
  modB (LUX29_13960): molybdate ABC transporter permease subunit [K02018]
  modA (LUX29_13965): molybdate ABC transporter substrate-binding protein [K02020]
  pstB (LUX29_19165): phosphate ABC transporter ATP-binding protein PstB [K02036; EC 7.3.2.1]
  pstC (LUX29_19175): phosphate ABC transporter permease subunit PstC [K02037]
  pstA (LUX29_19170): phosphate ABC transporter permease PstA [K02038]
  LUX29_19180: substrate-binding domain-containing protein [K02040]
  LUX29_13250: ATP-binding cassette domain-containing protein [K02041; EC 7.3.2.2]
  phnE (LUX29_13255): phosphonate ABC transporter, permease protein PhnE [K02042]
  LUX29_13245: PhnD/SsuA/transferrin family substrate-binding protein [K02044]
  LUX29_19470: sulfate/molybdate ABC transporter ATP-binding protein [K02045; EC 7.3.2.3]
  cysT (LUX29_19480): sulfate ABC transporter permease subunit CysT [K02046]
  cysW (LUX29_07910): sulfate ABC transporter permease subunit CysW [K02047]
  cysW (LUX29_19475): sulfate ABC transporter permease subunit CysW [K02047]
  LUX29_19485: sulfate ABC transporter substrate-binding protein [K02048]
  LUX29_20385: ATP-binding cassette domain-containing protein [K02062; EC 7.6.2.15]
  thiP (LUX29_20390): thiamine/thiamine pyrophosphate ABC transporter permease [K02063]
  thiB (LUX29_20395): thiamine ABC transporter substrate binding subunit [K02064]
  LUX29_10720: ABC transporter ATP-binding protein [K02065]
  LUX29_10715: ABC transporter permease [K02066]
  LUX29_10725: MlaD family protein [K02067]
  LUX29_05175: methionine ABC transporter ATP-binding protein [K02071]
  LUX29_05170: ABC transporter permease [K02072]
  LUX29_05180: MetQ/NlpA family ABC transporter substrate-binding protein [K02073]
  ccmB (LUX29_05300): heme exporter protein CcmB [K02194]
  LUX29_05310: heme ABC transporter permease [K02195]
  ccmD (LUX29_05315): heme exporter protein CcmD [K02196]
  LUX29_05335: amino acid ABC transporter substrate-binding protein [K02424]
  LUX29_09560: biotin transporter BioY [K03523]
  LUX29_17470: biotin transporter BioY [K03523]
  ugpB (LUX29_01265): sn-glycerol-3-phosphate ABC transporter substrate-binding protein UgpB [K05813]
  ugpA (LUX29_01260): sn-glycerol-3-phosphate ABC transporter permease UgpA [K05814]
  ugpE (LUX29_01255): sn-glycerol-3-phosphate ABC transporter permease UgpE [K05815]
  LUX29_01250: sn-glycerol-3-phosphate import ATP-binding protein UgpC [K05816; EC 7.6.2.10]
  LUX29_19255: ABC transporter substrate-binding protein [K05845]
  LUX29_19240: ABC transporter permease [K05846]
  LUX29_19250: ABC transporter permease [K05846]
  LUX29_19245: ABC transporter ATP-binding protein [K05847; EC 7.6.2.9]
  lptB (LUX29_06110): LPS export ABC transporter ATP-binding protein [K06861; EC 7.5.2.5]
  LUX29_15460: LptF/LptG family permease [K07091]
  LUX29_06655: BMP family ABC transporter substrate-binding protein [K07335]
  LUX29_14260: BMP family ABC transporter substrate-binding protein [K07335]
  LUX29_02560: ABC transporter permease [K09690]
  LUX29_02555: ABC transporter ATP-binding protein [K09691; EC 7.5.2.14]
  LUX29_11410: lipoprotein-releasing ABC transporter permease subunit [K09808]
  LUX29_11415: ABC transporter ATP-binding protein [K09810; EC 7.6.2.-]
  LUX29_06340: ABC transporter permease [K09811]
  ftsE (LUX29_06335): cell division ATP-binding protein FtsE [K09812]
  LUX29_16465: amino acid ABC transporter substrate-binding protein [K09969]
  LUX29_16460: amino acid ABC transporter permease [K09970]
  LUX29_16455: amino acid ABC transporter permease [K09971]
  LUX29_16450: amino acid ABC transporter ATP-binding protein [K09972; EC 7.4.2.1]
  LUX29_05330: amino acid ABC transporter permease [K10009]
  LUX29_05325: amino acid ABC transporter ATP-binding protein [K10010; EC 7.4.2.1]
  LUX29_03665: transporter substrate-binding domain-containing protein [K10022]
  LUX29_03675: ABC transporter permease subunit [K10023]
  LUX29_03670: ABC transporter permease subunit [K10024]
  LUX29_05000: ABC transporter ATP-binding protein [K10111; EC 7.5.2.-]
  LUX29_14015: ATP-binding cassette domain-containing protein [K10111; EC 7.5.2.-]
  LUX29_04010: ABC transporter ATP-binding protein [K10112; EC 7.5.2.-]
  LUX29_04365: ABC transporter ATP-binding protein [K10112; EC 7.5.2.-]
  LUX29_05850: ABC transporter ATP-binding protein [K10112; EC 7.5.2.-]
  ugpC (LUX29_22275): sn-glycerol-3-phosphate ABC transporter ATP-binding protein UgpC [K10112; EC 7.5.2.-]
  LUX29_13995: ABC transporter substrate-binding protein [K10117]
  LUX29_14000: sugar ABC transporter permease [K10118]
  LUX29_14005: carbohydrate ABC transporter permease [K10119]
  ugpC (LUX29_06885): sn-glycerol-3-phosphate ABC transporter ATP-binding protein UgpC [K10191]
  LUX29_04985: sugar ABC transporter substrate-binding protein [K10227]
  LUX29_04990: sugar ABC transporter permease [K10228]
  LUX29_04995: carbohydrate ABC transporter permease [K10229]
  ugpC (LUX29_14645): sn-glycerol-3-phosphate ABC transporter ATP-binding protein UgpC [K10235]
  ugpC (LUX29_18335): sn-glycerol-3-phosphate ABC transporter ATP-binding protein UgpC [K10235]
  LUX29_18345: sugar ABC transporter permease [K10237]
  LUX29_18340: carbohydrate ABC transporter permease [K10238]
  LUX29_01305: ABC transporter substrate-binding protein [K10439]
  LUX29_06010: ABC transporter substrate-binding protein [K10439]
  LUX29_11615: substrate-binding domain-containing protein [K10439]
  LUX29_11775: substrate-binding domain-containing protein [K10439]
  LUX29_14170: substrate-binding domain-containing protein [K10439]
  LUX29_16145: substrate-binding domain-containing protein [K10439]
  LUX29_16360: ABC transporter substrate-binding protein [K10439]
  LUX29_01300: ABC transporter permease [K10440]
  LUX29_05995: ABC transporter permease [K10440]
  LUX29_06000: ABC transporter permease [K10440]
  LUX29_11605: ABC transporter permease [K10440]
  LUX29_11765: ABC transporter permease [K10440]
  LUX29_14160: ABC transporter permease [K10440]
  LUX29_16130: ABC transporter permease [K10440]
  LUX29_16135: ABC transporter permease [K10440]
  LUX29_01295: sugar ABC transporter ATP-binding protein [K10441; EC 7.5.2.7]
  LUX29_06005: sugar ABC transporter ATP-binding protein [K10441; EC 7.5.2.7]
  LUX29_11610: sugar ABC transporter ATP-binding protein [K10441; EC 7.5.2.7]
  LUX29_11770: sugar ABC transporter ATP-binding protein [K10441; EC 7.5.2.7]
  LUX29_14165: ATP-binding cassette domain-containing protein [K10441; EC 7.5.2.7]
  LUX29_16140: sugar ABC transporter ATP-binding protein [K10441; EC 7.5.2.7]
  LUX29_16365: sugar ABC transporter ATP-binding protein [K10441; EC 7.5.2.7]
  xylF (LUX29_12875): D-xylose ABC transporter substrate-binding protein [K10543]
  LUX29_12880: sugar ABC transporter permease [K10544]
  LUX29_12885: ATP-binding cassette domain-containing protein [K10545; EC 7.5.2.10]
  LUX29_19575: sugar-binding protein [K10546]
  LUX29_19565: sugar ABC transporter permease [K10547]
  LUX29_19570: sugar ABC transporter ATP-binding protein [K10548; EC 7.5.2.-]
  LUX29_02215: sugar ABC transporter substrate-binding protein [K10552]
  LUX29_02220: ABC transporter permease [K10553]
  LUX29_02225: ATP-binding cassette domain-containing protein [K10554]
  LUX29_14195: autoinducer 2 ABC transporter substrate-binding protein [K10559]
  LUX29_14200: ABC transporter permease [K10560]
  LUX29_14205: ABC transporter permease [K10561]
  LUX29_14190: ATP-binding cassette domain-containing protein [K10562; EC 7.5.2.-]
  LUX29_03120: sugar ABC transporter ATP-binding protein [K10820; EC 7.5.2.9]
  LUX29_07695: ABC transporter ATP-binding protein [K10823]
  LUX29_21860: ATP-binding cassette domain-containing protein [K10829; EC 7.2.2.16]
  LUX29_01015: ABC transporter ATP-binding protein [K10831; EC 7.6.2.7]
  LUX29_07920: type I secretion system permease/ATPase [K11004]
  LUX29_04760: extracellular solute-binding protein [K11069]
  LUX29_20955: spermidine/putrescine ABC transporter substrate-binding protein [K11069]
  LUX29_04750: ABC transporter permease [K11070]
  LUX29_20965: ABC transporter permease [K11070]
  LUX29_04755: ABC transporter permease [K11071]
  LUX29_20960: ABC transporter permease [K11071]
  LUX29_04745: ABC transporter ATP-binding protein [K11072; EC 7.6.2.11]
  LUX29_10020: ABC transporter ATP-binding protein [K11072; EC 7.6.2.11]
  LUX29_20970: ABC transporter ATP-binding protein [K11072; EC 7.6.2.11]
  LUX29_07210: polyamine ABC transporter substrate-binding protein [K11073]
  LUX29_07225: ABC transporter permease subunit [K11074]
  LUX29_07220: ABC transporter permease subunit [K11075]
  LUX29_07215: ABC transporter ATP-binding protein [K11076; EC 7.6.2.16]
  LUX29_21965: ABC transporter ATP-binding protein/permease [K11085; EC 7.5.2.6]
  LUX29_08030: zinc ABC transporter substrate-binding protein [K11707]
  LUX29_08040: metal ABC transporter permease [K11708]
  LUX29_08045: metal ABC transporter permease [K11709]
  LUX29_08035: metal ABC transporter ATP-binding protein [K11710; EC 7.2.2.5]
  lptG (LUX29_15465): LPS export ABC transporter permease LptG [K11720]
  LUX29_05580: urea ABC transporter substrate-binding protein [K11959]
  urtA (LUX29_06575): urea ABC transporter substrate-binding protein [K11959]
  urtA (LUX29_13330): urea ABC transporter substrate-binding protein [K11959]
  LUX29_05585: branched-chain amino acid ABC transporter permease [K11960]
  urtB (LUX29_06580): urea ABC transporter permease subunit UrtB [K11960]
  urtB (LUX29_13325): urea ABC transporter permease subunit UrtB [K11960]
  LUX29_05590: ABC transporter permease [K11961]
  urtC (LUX29_06585): urea ABC transporter permease subunit UrtC [K11961]
  urtC (LUX29_13320): urea ABC transporter permease subunit UrtC [K11961]
  LUX29_05595: ABC transporter ATP-binding protein [K11962]
  urtD (LUX29_06590): urea ABC transporter ATP-binding protein UrtD [K11962]
  urtD (LUX29_13315): urea ABC transporter ATP-binding protein UrtD [K11962]
  LUX29_05600: ABC transporter ATP-binding protein [K11963]
  urtE (LUX29_06595): urea ABC transporter ATP-binding subunit UrtE [K11963]
  urtE (LUX29_13310): urea ABC transporter ATP-binding subunit UrtE [K11963]
  LUX29_01345: ABC transporter substrate-binding protein [K12368]
  LUX29_01340: ABC transporter permease subunit [K12369]
  LUX29_01335: ABC transporter permease subunit [K12370]
  LUX29_01330: ABC transporter ATP-binding protein [K12371]
  LUX29_01325: dipeptide ABC transporter ATP-binding protein [K12372]
  LUX29_02460: ATP-binding cassette domain-containing protein [K12541]
  LUX29_04630: type I secretion system permease/ATPase [K12541]
  LUX29_05795: peptidase domain-containing ABC transporter [K13409]
  LUX29_08620: extracellular solute-binding protein [K13893]
  LUX29_08625: extracellular solute-binding protein [K13893]
  LUX29_08615: microcin C ABC transporter permease YejB [K13894]
  LUX29_08610: ABC transporter permease [K13895]
  LUX29_08605: ABC transporter ATP-binding protein [K13896]
  LUX29_01020: ABC transporter substrate-binding protein [K15551]
  LUX29_01010: ABC transporter permease subunit [K15552]
  LUX29_07315: ABC transporter substrate-binding protein [K15553]
  LUX29_15810: ABC transporter substrate-binding protein [K15553]
  LUX29_18325: ABC transporter substrate-binding protein [K15553]
  LUX29_21365: ABC transporter substrate-binding protein [K15553]
  LUX29_07320: ABC transporter permease [K15554]
  LUX29_14060: ABC transporter permease [K15554]
  LUX29_15820: ABC transporter permease [K15554]
  LUX29_18320: ABC transporter permease [K15554]
  LUX29_21375: ABC transporter permease [K15554]
  LUX29_07325: ABC transporter ATP-binding protein [K15555; EC 7.6.2.14]
  LUX29_11800: ABC transporter ATP-binding protein [K15555; EC 7.6.2.14]
  LUX29_15815: ABC transporter ATP-binding protein [K15555; EC 7.6.2.14]
  LUX29_18315: ABC transporter ATP-binding protein [K15555; EC 7.6.2.14]
  LUX29_21370: ABC transporter ATP-binding protein [K15555; EC 7.6.2.14]
  oppB (LUX29_07705): oligopeptide ABC transporter permease OppB [K15581]
  cydC (LUX29_22200): thiol reductant ABC exporter subunit CydC [K16012]
  LUX29_22210: hypothetical protein [K16013]
  LUX29_17480: energy-coupling factor transporter transmembrane protein EcfT [K16783]
  LUX29_17475: energy-coupling factor ABC transporter ATP-binding protein [K16784; EC 7.6.2.-]
  LUX29_14665: energy-coupling factor transporter transmembrane protein EcfT [K16785]
  LUX29_14510: D-ribose ABC transporter substrate-binding protein [K17202]
  LUX29_14505: ABC transporter permease [K17203]
  LUX29_14500: sugar ABC transporter ATP-binding protein [K17204]
  LUX29_19105: ABC transporter substrate-binding protein [K17321]
  LUX29_19090: sugar ABC transporter permease [K17322]
  LUX29_19095: carbohydrate ABC transporter permease [K17323]
  LUX29_19080: ABC transporter ATP-binding protein [K17324]
  LUX29_19085: ABC transporter ATP-binding protein [K17325]
  LUX29_06905: ABC transporter ATP-binding protein/permease [K18893]
  LUX29_07900: sulfate ABC transporter substrate-binding protein [K23163]
  LUX29_07095: iron ABC transporter permease [K23186]
  LUX29_07090: iron ABC transporter permease [K23187]
  LUX29_07085: ABC transporter ATP-binding protein [K23188; EC 7.2.2.17, 7.2.2.-]
  LUX29_07020: ABC transporter substrate-binding protein [K23227]
  LUX29_12475: ABC transporter substrate-binding protein [K23227]
  LUX29_07015: iron ABC transporter permease [K23228]
  fhuB (LUX29_12470): Fe(3+)-hydroxamate ABC transporter permease FhuB [K23228]
  LUX29_03125: ABC transporter substrate-binding protein [K23508]
  yjfF (LUX29_03110): sugar ABC transporter permease YjfF [K23509]
  LUX29_03115: ABC transporter permease [K23509]
  LUX29_06645: ABC transporter permease [K23535]
  LUX29_14255: ABC transporter permease [K23535]
  LUX29_06650: ABC transporter permease [K23536]
  LUX29_14250: ABC transporter permease [K23536]
  LUX29_06640: ABC transporter ATP-binding protein [K23537]
  LUX29_14235: ABC transporter ATP-binding protein [K23537]
  LUX29_15590: ABC transporter ATP-binding protein/permease [K24821]
  LUX29_07100: iron-siderophore ABC transporter substrate-binding protein [K25286]
